AGORA2 Rhizobium leguminosarum Vaf 108: Valine, leucine, and isoleucine metabolism
Organism: Rhizobium leguminosarum Vaf 108
44 reactions and 33 genes.

1. (R)-2,3-Dihydroxy-3-methylpentanoate:NADP+ oxidoreductase (23DHMPO), EC 1.1.1.86
   (R)-2,3-Dihydroxy-3-methylpentanoate + NADP+ <-> (R)-3-Hydroxy-3-methyl-2-oxopentanoate + H+ + NADPH  (cytosol)
   Genes: BMW22_RS04750

2. (S)-2-Aceto-2-hydroxybutanoate isomerase (2AHBUTI), EC 1.1.1.86, 5.4.99.3
   (S)-2-Aceto-2-hydroxybutanoate <-> (R)-3-Hydroxy-3-methyl-2-oxopentanoate  (cytosol)
   Genes: BMW22_RS04750

3. 3-hydroxyisobutyryl-CoA hydrolase (3HBCOAHL), EC 3.1.2.4
   (S)-3-Hydroxyisobutyryl-CoA + H2O -> 3-hydroxy-2-methylpropanoate + CoA + H+  (cytosol)

4. 3 hydroxyisobutyrate dehydrogenase (HIBD), EC 1.1.1.31
   3-hydroxy-2-methylpropanoate + NAD+ -> 2-methyl-3-oxopropanoate + H+ + NADH  (cytosol)
   Genes: (BMW22_RS32630 or BMW22_RS36825) or (BMW22_RS18760 or BMW22_RS36920)

5. methylmalonate-semialdehyde dehydrogenase (MMSAD1), EC 1.2.1.27
   2-methyl-3-oxopropanoate + CoA + NAD+ -> CO2 + NADH + Propanoyl-CoA  (cytosol)
   Genes: BMW22_RS17760

6. 3-hydroxyisobutyrate dehydrogenase (HIBDkt), EC 1.1.1.31
   3-hydroxy-2-methylpropanoate + NAD+ -> H+ + (S)-Methylmalonate semialdehyde + NADH  (cytosol)

7. (S)-Methylmalonate semialdehyde:NAD+ oxidoreductase (CoA-propanoylating) (MMTSAO), EC 1.2.1.27
   CoA + (S)-Methylmalonate semialdehyde + NAD+ -> CO2 + NADH + Propanoyl-CoA  (cytosol)

8. dihydroxy-acid dehydratase (2,3-dihydroxy-3-methylbutanoate) (DHAD1), EC 4.2.1.9
   (R)-2,3-Dihydroxy-3-methylbutanoate -> 3-methyl-2-oxobutanoate + H2O  (cytosol)
   Genes: BMW22_RS11335 or BMW22_RS23480 or BMW22_RS28210

9. Branched-chain alpha-keto acid dehydrogenase, E1 component, beta subunit (EC 1.2.4.4) (3MOBDC2)
   3-methyl-2-oxobutanoate + H+ + Thiamine diphosphate -> 2-Methyl-1-hydroxypropyl-TPP + CO2  (cytosol)
   Genes: BMW22_RS37305 and BMW22_RS37300

10. LPAMMPT, EC 1.2.4.4
   2-Methyl-1-hydroxypropyl-TPP + lipoamide <-> S-(2-Methylpropanoyl)-dihydrolipoamide + Thiamine diphosphate  (cytosol)
   Genes: BMW22_RS37300 and BMW22_RS37305

11. 2-methylpropanoyl-coa[c]:enzyme N6-(dihydrolipoyl)lysine (DHLCOALT), EC 2.3.1.168
   dihydrolipoamide + isobutyryl-CoA(4-) <-> S-(2-Methylpropanoyl)-dihydrolipoamide + CoA  (cytosol)
   Genes: BMW22_RS37295

12. 3 methyl 2 oxopentanoate decarboxylase (3MOPDC2), EC 1.2.4.4
   3-methyl-2-oxopentanoate + H+ + Thiamine diphosphate -> 2-Methyl-1-hydroxybutyl-TPP + CO2  (cytosol)
   Genes: BMW22_RS37305 and BMW22_RS37300

13. LPAMMBT2, EC 1.2.4.4
   2-Methyl-1-hydroxybutyl-TPP + lipoamide <-> S-(2-Methylbutanoyl)-dihydrolipoamide + Thiamine diphosphate  (cytosol)
   Genes: BMW22_RS37300 and BMW22_RS37305

14. (S)-2-methylbutanoyl-CoA:enzyme N6-(dihydrolipoyl)lysine S-(2-methylbutanoyl)transferase (2MEBCOADH), EC 2.3.1.168
   2-methylbutanoyl-CoA(4-) + dihydrolipoamide <-> S-(2-Methylbutanoyl)-dihydrolipoamide + CoA  (cytosol)
   Genes: BMW22_RS37295

15. 3-methylbutanoyl-CoA:enzyme N6-(dihydrolipoyl)lysine (3MEBCOADH), EC 2.3.1.168
   dihydrolipoamide + Isovaleryl-CoA <-> S-(2-Methylbutanoyl)-dihydrolipoamide + CoA  (cytosol)
   Genes: BMW22_RS37295

16. 4-methyl-2-oxopentanoate decarboxylase (4MOPDC2), EC 1.2.4.4
   4-methyl-2-oxopentanoate + H+ + Thiamine diphosphate -> 3-Methyl-1-hydroxybutyl-TPP + CO2  (cytosol)
   Genes: BMW22_RS37300 and BMW22_RS37305

17. LPAMMBT, EC 1.2.4.4
   3-Methyl-1-hydroxybutyl-TPP + lipoamide <-> S-(3-Methylbutanoyl)-dihydrolipoamide + Thiamine diphosphate  (cytosol)
   Genes: BMW22_RS37300 and BMW22_RS37305

18. (S)-2-Aceto-2-hydroxybutanoate pyruvate-lyase (carboxylating) (ACHBPL), EC 2.2.1.6
   2-Oxobutanoate + Hydroxy ethyl Thiamin diphosphate <-> (S)-2-Aceto-2-hydroxybutanoate + Thiamine diphosphate  (cytosol)
   Genes: BMW22_RS04550 and (BMW22_RS08870 or BMW22_RS04545)

19. pyruvatethiamin diphosphate acetaldehydetransferase (ACLS_a), EC 2.2.1.6
   H+ + Pyruvate + Thiamine diphosphate -> CO2 + Hydroxy ethyl Thiamin diphosphate  (cytosol)
   Genes: ((BMW22_RS04545 or BMW22_RS08870) and BMW22_RS04550) or (BMW22_RS09930 and BMW22_RS09935)

20. 2-Acetolactate pyruvate-lyase (carboxylating) (ACLS_b), EC 2.2.1.6
   (S)-2-Acetolactate + Thiamine diphosphate <-> Hydroxy ethyl Thiamin diphosphate + Pyruvate  (cytosol)
   Genes: BMW22_RS04550 and (BMW22_RS04545 or BMW22_RS08870)

21. Lipoamide synthase (LPAMS), EC 1.2.4.1
   S-Acetyldihydrolipoamide + Thiamine diphosphate -> Hydroxy ethyl Thiamin diphosphate + lipoamide  (cytosol)
   Genes: BMW22_RS09930 and BMW22_RS09935

22. 3-methyl-2-oxobutanoate synthase (3MOBS), EC 2.3.3.13, 4.1.3.12
   3-Carboxy-3-hydroxy-4-methylpentanoate + CoA + H+ <-> 3-methyl-2-oxobutanoate + Acetyl-CoA + H2O  (cytosol)
   Genes: BMW22_RS02970

23. 2-oxoisovalerate dehydrogenase (acylating; 3-methyl-2-oxobutanoate) (OIVD2), EC 1.2.1.25
   3-methyl-2-oxobutanoate + CoA + NAD+ -> CO2 + isobutyryl-CoA(4-) + NADH  (cytosol)

24. acyl-CoA dehydrogenase (Isobutiryl-CoA) (ACOADH2), EC 1.3.8.1
   2 isobutyryl-CoA(4-) + O2 -> 2 2-Methylprop-2-enoyl-CoA + 2 H2O  (cytosol)
   Genes: BMW22_RS37310 or BMW22_RS36915

25. Valine Transaminase (VALTA), EC 2.6.1.42, 2.6.1.6
   2-Oxoglutarate + L-valine <-> 3-methyl-2-oxobutanoate + L-glutamate  (cytosol)
   Genes: BMW22_RS13990 or BMW22_RS04785

26. Isoleucine Transaminase (ILETA), EC 2.6.1.42
   2-Oxoglutarate + L-isoleucine <-> 3-methyl-2-oxopentanoate + L-glutamate  (cytosol)
   Genes: BMW22_RS04785 or BMW22_RS13990

27. 2-oxoisovalerate dehydrogenase (acylating; 3-methyl-2-oxopentanoate) (OIVD3), EC 1.2.1.25
   3-methyl-2-oxopentanoate + CoA + NAD+ -> 2-methylbutanoyl-CoA(4-) + CO2 + NADH  (cytosol)

28. (S)-2-methylbutanoyl-coa[c]:acceptor 2,3-oxidoreductase (2MECOAOX), EC 1.3.8.1, 1.3.8.7, 1.3.99.12
   2-methylbutanoyl-CoA(4-) + FAD <-> 2-methylcrotonoyl-CoA(4-) + FADH2  (cytosol)

29. (S)-2-methylbutanoyl-CoA:oxygen 2,3-oxidoreductase (ACOAD20), EC 1.3.8.1
   2 2-methylbutanoyl-CoA(4-) + O2 -> 2 2-methylcrotonoyl-CoA(4-) + 2 H2O  (cytosol)
   Genes: BMW22_RS37310 or BMW22_RS36915

30. Leucine Transaminase (LEUTA), EC 2.6.1.42, 2.6.1.6, 2.6.1.67
   2-Oxoglutarate + L-leucine <-> 4-methyl-2-oxopentanoate + L-glutamate  (cytosol)
   Genes: BMW22_RS13990 or BMW22_RS04785

31. 2-oxoisovalerate dehydrogenase (acylating; 4-methyl-2-oxopentaoate) (OIVD1r), EC 1.2.1.25
   4-methyl-2-oxopentanoate + CoA + NAD+ <-> CO2 + Isovaleryl-CoA + NADH  (cytosol)

32. 3-Methylbutanoyl-CoA:(acceptor) 2,3-oxidoreductase (ACOAD8), EC 1.3.8.4
   FAD + Isovaleryl-CoA <-> 3-methylbut-2-enoyl-CoA(4-) + FADH2  (cytosol)
   Genes: BMW22_RS37340

33. Methylcrotonyl-CoA carboxylase (MCCCr), EC 6.4.1.4
   3-methylbut-2-enoyl-CoA(4-) + ATP + Bicarbonate <-> trans-3-methylglutaconyl-CoA(5-) + ADP + H+ + phosphate  (cytosol)
   Genes: (BMW22_RS34855 or BMW22_RS37350) or (unknown gene and (BMW22_RS37345 or BMW22_RS34865))

34. (S)-3-Hydroxy-3-methylglutaryl-CoA hydro-lyase (MGCOAH), EC 4.2.1.18
   Hydroxymethylglutaryl-CoA <-> trans-3-methylglutaconyl-CoA(5-) + H2O  (cytosol)

35. Dihydroxy-acid dehydratase (2,3-dihydroxy-3-methylpentanoate) (DHAD2), EC 4.2.1.9
   (R)-2,3-Dihydroxy-3-methylpentanoate -> 3-methyl-2-oxopentanoate + H2O  (cytosol)
   Genes: BMW22_RS28210 or BMW22_RS11335 or BMW22_RS23480

36. 3-isopropylmalate dehydrogenase (EC 1.1.1.85) (IPMDr)
   3-Carboxy-2-hydroxy-4-methylpentanoate + NAD+ <-> 3-Carboxy-4-methyl-2-oxopentanoate + H+ + NADH  (cytosol)
   Genes: BMW22_RS22235

37. 3-isopropylmalate dehydratase (IPPMIa), EC 4.2.1.33
   3-Carboxy-2-hydroxy-4-methylpentanoate <-> 2-Isopropylmaleate + H2O  (cytosol)
   Genes: BMW22_RS22245 or BMW22_RS22985 or (BMW22_RS22245 and BMW22_RS22985)

38. 2-isopropylmalate hydratase (IPPMIb), EC 4.2.1.33
   2-Isopropylmaleate + H2O <-> 3-Carboxy-3-hydroxy-4-methylpentanoate  (cytosol)
   Genes: BMW22_RS22245 or BMW22_RS22985 or (BMW22_RS22245 and BMW22_RS22985)

39. ketol-acid reductoisomerase (2,3-dihydroxy-3-methylbutanoate) (KARA1), EC 1.1.1.86
   (R)-2,3-Dihydroxy-3-methylbutanoate + NADP+ <-> (S)-2-Acetolactate + H+ + NADPH  (cytosol)
   Genes: BMW22_RS04750

40. (S)-2-Acetolactate isomerase (ALACI), EC 5.4.99.3, 1.1.1.86
   (S)-2-Acetolactate <-> 2-Oxo-3-hydroxyisovalerate  (cytosol)
   Genes: BMW22_RS04750

41. ketol-acid reductoisomerase (2,3-dihydroxy-3-methylbutanoate) (KARA3), EC 1.1.1.86
   (R)-2,3-Dihydroxy-3-methylbutanoate + NADP+ <-> 2-Oxo-3-hydroxyisovalerate + H+ + NADPH  (cytosol)
   Genes: BMW22_RS04750

42. 2-Methylacetyl-CoA thiolase (MACCOAT), EC 2.3.1.16
   2-methylacetoacetyl-CoA(4-) + CoA -> Acetyl-CoA + Propanoyl-CoA  (cytosol)
   Genes: BMW22_RS18770 or BMW22_RS28750 or BMW22_RS37315

43. methylmalonate-semialdehyde dehydrogenase (malonic semialdehyde) (MMSAD3), EC 1.2.1.27
   CoA + 3-oxopropanoate + NAD+ -> Acetyl-CoA + CO2 + NADH  (cytosol)
   Genes: BMW22_RS17760

44. 3-oxoacid CoA-transferase (Succinyl-CoA: acetoacetate) (OCOAT1), EC 2.8.3.5
   Acetoacetate + Succinyl-CoA -> Acetoacetyl-CoA + Succinate  (cytosol)